Pathway: Endocytosis - Ralstonia insidiosa
KEGG pathway rin04144
Organism: Ralstonia insidiosa (Prokaryotes > Bacteria > Betaproteobacteria > Ralstonia)
Derived from the reference map by orthology, which does not show that the pathway is active here.
Class: Cellular Processes > Transport and catabolism

[Genes]
- ACS15_5032: phospholipase D family protein [K01115; EC 3.1.4.4]
